Multi-process regulation > UPR (Unfolded Protein Response) signalling > S1P/S2P-bZIP17/28 pathway
Calamus simplicifolius, MapMan bin assignment (PLAZA 5.0)

Identifier: 27.11.2
Parent bin: Multi-process regulation > UPR (Unfolded Protein Response) signalling
Child terms with annotated genes: Multi-process regulation > UPR (Unfolded Protein Response) signalling > S1P/S2P-bZIP17/28 pathway > transcription factor protease (S1P) (1); Multi-process regulation > UPR (Unfolded Protein Response) signalling > S1P/S2P-bZIP17/28 pathway > transcription factor protease (S2P) (1); Multi-process regulation > UPR (Unfolded Protein Response) signalling > S1P/S2P-bZIP17/28 pathway > transcription factor (bZIP17/28) (1); Multi-process regulation > UPR (Unfolded Protein Response) signalling > S1P/S2P-bZIP17/28 pathway > regulatory co-chaperone (BAG7) (2)

Multi-process regulation > UPR (Unfolded Protein Response) signalling > S1P/S2P-bZIP17/28 pathway > transcription factor protease (S1P) (1):
CALSI_Maker00037724

Multi-process regulation > UPR (Unfolded Protein Response) signalling > S1P/S2P-bZIP17/28 pathway > transcription factor protease (S2P) (1):
CALSI_Maker00000780

Multi-process regulation > UPR (Unfolded Protein Response) signalling > S1P/S2P-bZIP17/28 pathway > transcription factor (bZIP17/28) (1):
CALSI_Maker00050929

Multi-process regulation > UPR (Unfolded Protein Response) signalling > S1P/S2P-bZIP17/28 pathway > regulatory co-chaperone (BAG7) (2):
CALSI_Maker00041682, CALSI_Maker00046335
